A KEGG organism pathway
Organism: Tenacibaculum finnmarkense (Prokaryotes > Bacteria > Bacteroidota > Tenacibaculum)
Genes are placed on KEGG's reference pathway by orthology. The organism may not use every step.
Only part of this genome's gene assignments is listed here.

Reactions
- Homogentisate => 4-Maleylacetoacetate. Homogentisate + Oxygen <=> 4-Maleylacetoacetate (R02519, EC 1.13.11.5). Catalysed by homogentisate 1,2-dioxygenase: PJJ26_01295.
- 4-Fumarylacetoacetate => Fumarate + Acetoacetate. Acetoacetate + Fumarate <=> 4-Fumarylacetoacetate + H2O (R01364, EC 3.7.1.2). Catalysed by fumarylacetoacetase: fahA (PJJ26_06260).

Name of this pathway: Styrene degradation - Tenacibaculum finnmarkense
KEGG pathway tfi00643
Class: Metabolism > Xenobiotics biodegradation and metabolism
